Methanogenesis from dimethylamine in Methanosarcina vacuolata Z-761

Class: One-carbon metabolism. Proteins placed by automatic annotation (unreviewed entries).

Member: [dimethylamine--corrinoid protein] Co-methyltransferase (EC 2.1.1.249). Genes: MSVAZ_0482 (A0A0E3LGL9), MSVAZ_1227 (A0A0E3LH18), MSVAZ_1897 (A0A0E3LHF2)
  Co(I)-[dimethylamine-specific corrinoid protein] + dimethylamine + H(+) = methyl-Co(III)-[dimethylamine-specific corrinoid protein] + methylamine [RHEA:41175]
